Pyrimidine metabolism - Baekduia soli
KEGG pathway bsol00240
Organism: Baekduia soli (Prokaryotes > Bacteria > Actinomycetota > Baekduia)
Projected from a reference pathway through KEGG orthologs, so not all of it need apply to this organism.
Class: Metabolism > Nucleotide metabolism

## Pyrimidine ribonucleotide biosynthesis, UMP => UDP/UTP,CDP/CTP (module M00052, complete in this genome)
Step 1: UMP <=> UDP. ATP + UMP <=> ADP + UDP (R00158, EC 2.7.4.22). Catalysed by uridylate kinase: FSW04_17060.
Step 2: UDP <=> UTP. ATP + UDP <=> ADP + UTP (R00156, EC 2.7.4.6). Catalysed by nucleoside-diphosphate kinase: FSW04_20325.
Step 3: UTP => CTP. ATP + UTP + Ammonia <=> ADP + Orthophosphate + CTP (R00571, EC 6.3.4.2). Catalysed by CTP synthase: FSW04_17825. Alternatively: ATP + UTP + L-Glutamine + H2O <=> ADP + Orthophosphate + CTP + L-Glutamate (R00573, EC 6.3.4.2). Catalysed by CTP synthase: FSW04_17825.
Step 4: CTP <=> CDP. ATP + CDP <=> ADP + CTP (R00570, EC 2.7.4.6). Catalysed by nucleoside-diphosphate kinase: FSW04_20325.

## Deoxyribonucleotide biosynthesis, ADP/GDP/CDP/UDP => dATP/dGTP/dCTP/dUTP (module M00053, complete in this genome)
Step 1: ADP => dADP. dADP + Thioredoxin disulfide + H2O <=> Thioredoxin + ADP (R02017, EC 1.17.4.1). Catalysed by ribonucleoside-diphosphate reductase alpha chain: FSW04_00440; ribonucleoside-diphosphate reductase beta chain: FSW04_09130.
Step 2: dADP => dATP. ATP + dADP <=> ADP + dATP (R01137, EC 2.7.4.6). Catalysed by nucleoside-diphosphate kinase: FSW04_20325.
Step 3: New starting compound: GDP => dGDP. dGDP + Thioredoxin disulfide + H2O <=> GDP + Thioredoxin (R02019, EC 1.17.4.1). Catalysed by ribonucleoside-diphosphate reductase alpha chain: FSW04_00440; ribonucleoside-diphosphate reductase beta chain: FSW04_09130.
Step 4: dGDP => dGTP. ATP + dGDP <=> ADP + dGTP (R01857, EC 2.7.4.6). Catalysed by nucleoside-diphosphate kinase: FSW04_20325.
Step 5: New starting compound: CDP => dCDP. dCDP + Thioredoxin disulfide + H2O <=> Thioredoxin + CDP (R02024, EC 1.17.4.1). Catalysed by ribonucleoside-diphosphate reductase alpha chain: FSW04_00440; ribonucleoside-diphosphate reductase beta chain: FSW04_09130.
Step 6: dCDP <=> dCTP. ATP + dCDP <=> ADP + dCTP (R02326, EC 2.7.4.6). Catalysed by nucleoside-diphosphate kinase: FSW04_20325.
Step 7: New starting compound: UDP => dUDP. dUDP + Thioredoxin disulfide + H2O <=> Thioredoxin + UDP (R02018, EC 1.17.4.1). Catalysed by ribonucleoside-diphosphate reductase alpha chain: FSW04_00440; ribonucleoside-diphosphate reductase beta chain: FSW04_09130.
Step 8: dUDP <=> dUTP. ATP + dUDP <=> ADP + dUTP (R02331, EC 2.7.4.6). Catalysed by nucleoside-diphosphate kinase: FSW04_20325.

## Pyrimidine deoxyribonucleotide biosynthesis, UDP => dTTP (module M00938, partly present)
Step 1: UDP => dUDP. Reaction R02018 (FSW04_00440, FSW04_09130), as in step 7 of module M00053.
Step 2: dUDP <=> dUTP. Reaction R02331 (FSW04_20325), as in step 8 of module M00053.
Step 3: dUTP => dUMP. dUTP + H2O <=> dUMP + Diphosphate (R02100, EC 3.6.1.23). Catalysed by dUTP diphosphatase: FSW04_16300.
Step 4: dUMP => dTMP. Reaction R02101 or R06613. No gene is listed for this step.
Step 5: dTMP => dTDP. ATP + dTMP <=> ADP + dTDP (R02094, EC 2.7.4.9). Catalysed by dTMP kinase: tmk (FSW04_00425).
Step 6: dTDP <=> dTTP. ATP + dTDP <=> ADP + dTTP (R02093, EC 2.7.4.6). Catalysed by nucleoside-diphosphate kinase: FSW04_20325.

## Pyrimidine degradation, uracil => beta-alanine, thymine => 3-aminoisobutanoate (module M00046, partly present)
Step 1: Uracil <=> 5,6-Dihydrouracil. Reaction R00978 or R00977. No gene is listed for this step.
Step 2: 5,6-Dihydrouracil <=> 3-Ureidopropionate. 5,6-Dihydrouracil + H2O <=> 3-Ureidopropionate (R02269, EC 3.5.2.2). Catalysed by dihydropyrimidinase: FSW04_22055, hydA (FSW04_06900), FSW04_08190, FSW04_08230, FSW04_12765.
Step 3: 3-Ureidopropionate => beta-Alanine. 3-Ureidopropionate + H2O <=> beta-Alanine + CO2 + Ammonia (R00905, EC 3.5.1.6). Catalysed by beta-ureidopropionase / N-carbamoyl-L-amino-acid hydrolase: FSW04_06905.
Step 4: New starting compound: Thymine <=> (R)-5,6-Dihydrothymine. Reaction R01415 or R11026. No gene is listed for this step.
Step 5: (R)-5,6-Dihydrothymine <=> (R)-3-Ureidoisobutyrate. (R)-5,6-Dihydrothymine + H2O <=> (R)-3-Ureidoisobutyrate (R03055, EC 3.5.2.2). Catalysed by dihydropyrimidinase: FSW04_22055, hydA, FSW04_08190, FSW04_08230, FSW04_12765.
Step 6: (R)-3-Ureidoisobutyrate => (R)-3-Amino-2-methylpropanoate. (R)-3-Ureidoisobutyrate + H2O <=> (R)-3-Amino-2-methylpropanoate + CO2 + Ammonia (R04666, EC 3.5.1.6). Catalysed by beta-ureidopropionase / N-carbamoyl-L-amino-acid hydrolase: FSW04_06905.

## Further reactions
L-Glutamine => Carbamoyl phosphate. 2 ATP + L-Glutamine + HCO3- + H2O <=> 2 ADP + Orthophosphate + L-Glutamate + Carbamoyl phosphate (R00575, EC 6.3.5.5). Catalysed by carbamoyl-phosphate synthase large subunit: FSW04_04370; carbamoyl-phosphate synthase small subunit: carA (FSW04_15935).
Carbamoyl phosphate => N-Carbamoyl-L-aspartate. Carbamoyl phosphate + L-Aspartate <=> Orthophosphate + N-Carbamoyl-L-aspartate (R01397, EC 2.1.3.2). Catalysed by aspartate carbamoyltransferase catalytic subunit: FSW04_15925.
N-Carbamoyl-L-aspartate <=> (S)-Dihydroorotate. (S)-Dihydroorotate + H2O <=> N-Carbamoyl-L-aspartate (R01993, EC 3.5.2.3). Catalysed by dihydroorotase: FSW04_15930.
Orotate + 5-Phospho-alpha-D-ribose 1-diphosphate <=> Orotidine 5'-phosphate. Orotidine 5'-phosphate + Diphosphate <=> Orotate + 5-Phospho-alpha-D-ribose 1-diphosphate (R01870, EC 2.4.2.10). Catalysed by orotate phosphoribosyltransferase: pyrE (FSW04_03345).
Orotidine 5'-phosphate => UMP. Orotidine 5'-phosphate <=> UMP + CO2 (R00965, EC 4.1.1.23). Catalysed by orotidine-5'-phosphate decarboxylase: pyrF (FSW04_21805).
(Z)-3-Ureidoacrylate peracid => (Z)-3-Peroxyaminoacrylate. (Z)-3-Ureidoacrylate peracid + H2O <=> (Z)-3-Peroxyaminoacrylate + Carbamate (R09947, EC 3.5.1.110). Catalysed by ureidoacrylate peracid hydrolase: FSW04_06550.
Uracil => UMP. UMP + Diphosphate <=> Uracil + 5-Phospho-alpha-D-ribose 1-diphosphate (R00966, EC 2.4.2.9). Catalysed by uracil phosphoribosyltransferase: FSW04_08315; pyrimidine operon attenuation protein / uracil phosphoribosyltransferase: pyrR (FSW04_15920).
UMP => Uridine. UMP + H2O <=> Uridine + Orthophosphate (R00963, EC 3.1.3.5). Catalysed by 5'/3'-nucleotidase: surE (FSW04_23595).
Uracil <=> Pseudouridine 5'-phosphate. Uracil + D-Ribose 5-phosphate <=> Pseudouridine 5'-phosphate + H2O (R01055, EC 4.2.1.70). Catalysed by pseudouridylate synthase: FSW04_16685.
Uridine <=> Uracil. Uridine + Orthophosphate <=> Uracil + alpha-D-Ribose 1-phosphate (R01876, EC 2.4.2.3). Catalysed by uridine phosphorylase: FSW04_22865.
dUMP => dUDP. ATP + dUMP <=> ADP + dUDP (R02098, EC 2.7.4.9). Catalysed by dTMP kinase: tmk.
dUMP => Deoxyuridine. dUMP + H2O <=> Deoxyuridine + Orthophosphate (R02102, EC 3.1.3.5). Catalysed by 5'/3'-nucleotidase: surE.
Deoxyuridine <=> Uracil. Deoxyuridine + Orthophosphate <=> Uracil + 2-Deoxy-D-ribose 1-phosphate (R02484, EC 2.4.2.3, 2.4.2.4). Catalysed by uridine phosphorylase: FSW04_22865; thymidine phosphorylase: FSW04_08330.
dTMP => Thymidine. dTMP + H2O <=> Thymidine + Orthophosphate (R01569, EC 3.1.3.5). Catalysed by 5'/3'-nucleotidase: surE.
Thymidine <=> Thymine + 2-Deoxy-D-ribose 1-phosphate. Thymidine + Orthophosphate <=> Thymine + 2-Deoxy-D-ribose 1-phosphate (R01570, EC 2.4.2.4). Catalysed by thymidine phosphorylase: FSW04_08330.
dTTP => dTMP. dTTP + H2O <=> dTMP + Diphosphate (R11323, EC 3.6.1.9, 3.6.1.-). Catalysed by nucleoside triphosphate diphosphatase: mazG (FSW04_07870); nucleoside triphosphate pyrophosphatase: maf (FSW04_20320).
Ureidoacrylate => Aminoacrylate + Carbamate. Ureidoacrylate + H2O <=> Aminoacrylate + Carbamate (R09980, EC 3.5.1.110). Catalysed by ureidoacrylate peracid hydrolase: FSW04_06550.
UTP => UMP. UTP + H2O <=> UMP + Diphosphate (R00662, EC 3.6.1.9, 3.6.1.-). Catalysed by nucleoside triphosphate diphosphatase: mazG; nucleoside triphosphate pyrophosphatase: maf.
CTP => CMP. CTP + H2O <=> CMP + Diphosphate (R00515, EC 3.6.1.9, 3.6.1.-). Catalysed by nucleoside triphosphate diphosphatase: mazG; nucleoside triphosphate pyrophosphatase: maf.
CMP => Cytidine. CMP + H2O <=> Cytidine + Orthophosphate (R00511, EC 3.1.3.5). Catalysed by 5'/3'-nucleotidase: surE.
CMP <=> CDP. ATP + CMP <=> ADP + CDP (R00512, EC 2.7.4.25). Catalysed by CMP/dCMP kinase: cmk (FSW04_14305).
dCMP => Deoxycytidine. dCMP + H2O <=> Deoxycytidine + Orthophosphate (R01664, EC 3.1.3.5). Catalysed by 5'/3'-nucleotidase: surE.
dCMP <=> dCDP. ATP + dCMP <=> ADP + dCDP (R01665, EC 2.7.4.25). Catalysed by CMP/dCMP kinase: cmk.
2'-Deoxy-5-hydroxymethylcytidine-5'-diphosphate => 2'-Deoxy-5-hydroxymethylcytidine-5'-triphosphate. 2'-Deoxy-5-hydroxymethylcytidine-5'-diphosphate + ATP <=> 2'-Deoxy-5-hydroxymethylcytidine-5'-triphosphate + ADP (R00139, EC 2.7.4.6). Catalysed by nucleoside-diphosphate kinase: FSW04_20325.
Deoxycytidine => Deoxyuridine. Deoxycytidine + H2O <=> Deoxyuridine + Ammonia (R02485, EC 3.5.4.5). Catalysed by cytidine deaminase: cdd (FSW04_08320).
dCTP => dUTP. dCTP + H2O <=> dUTP + Ammonia (R02325, EC 3.5.4.13). Catalysed by dCTP deaminase: FSW04_05830.
Cytidine => Uridine. Cytidine + H2O <=> Uridine + Ammonia (R01878, EC 3.5.4.5). Catalysed by cytidine deaminase: cdd.
2',3'-Cyclic UMP => 3'-UMP. 2',3'-Cyclic UMP + H2O <=> 3'-UMP (R03538, EC 3.1.4.16). Catalysed by 2',3'-cyclic-nucleotide 2'-phosphodiesterase: FSW04_03730.
3'-UMP => Uridine. 3'-UMP + H2O <=> Uridine + Orthophosphate (R01877, EC 3.1.3.6). Catalysed by 5'/3'-nucleotidase: surE.
2',3'-Cyclic CMP => 3'-CMP. 2',3'-Cyclic CMP + H2O <=> 3'-CMP (R03929, EC 3.1.4.16). Catalysed by 2',3'-cyclic-nucleotide 2'-phosphodiesterase: FSW04_03730.
3'-CMP => Cytidine. 3'-CMP + H2O <=> Cytidine + Orthophosphate (R02370, EC 3.1.3.6). Catalysed by 5'/3'-nucleotidase: surE.

## Modules complete in this genome
Pyrimidine ribonucleotide biosynthesis, UMP => UDP/UTP,CDP/CTP (M00052)
Deoxyribonucleotide biosynthesis, ADP/GDP/CDP/UDP => dATP/dGTP/dCTP/dUTP (M00053)
